# Non-homologous end-joining - Bacillus xiamenensis
KEGG pathway bxi03450
Organism: Bacillus xiamenensis (Prokaryotes > Bacteria > Bacilli > Bacillus)
Genes are placed on KEGG's reference pathway by orthology. The organism may not use every step.
Class: Genetic Information Processing > Replication and repair

Nonhomologous end joining (NHEJ) eliminates DNA double-strand breaks (DSBs) by direct ligation. NHEJ involves binding of the KU heterodimer to double-stranded DNA ends, recruitment of DNA-PKcs (MRX complex in yeast), processing of ends, and recruitment of the DNA ligase IV (LIG4)-XRCC4 complex, which brings about ligation. A recent study shows that bacteria accomplish NHEJ using just two proteins (Ku and DNA ligase), whereas eukaryotes require many factors. NHEJ repairs DSBs at all stages of the cell cycle, bringing about the ligation of two DNA DSBs without the need for sequence homology, and so is error-prone.

Genes:
BK049_18305: Ku protein [K10979]
BK049_18310: DNA ligase D [K01971; EC 6.5.1.1]
